Pathway: Acarbose and validamycin biosynthesis - Sulfobacillus thermotolerans
KEGG pathway sthr00525
Organism: Sulfobacillus thermotolerans (Prokaryotes > Bacteria > Clostridia > Sulfobacillus)
Derived from the reference map by orthology, which does not show that the pathway is active here.
Class: Metabolism > Biosynthesis of other secondary metabolites

[Reactions]
D-Glucose 1-phosphate => dTDP-glucose. dTTP + D-Glucose 1-phosphate <=> Diphosphate + dTDP-glucose (R02328, EC 2.7.7.24). Catalysed by glucose-1-phosphate thymidylyltransferase: BXT84_05450.
dTDP-glucose => dTDP-4-oxo-6-deoxy-D-glucose. dTDP-glucose <=> dTDP-4-oxo-6-deoxy-D-glucose + H2O (R06513, EC 4.2.1.46). Catalysed by dTDP-glucose 4,6-dehydratase: BXT84_05460.
